Protein homeostasis > autophagy > phagophore expansion > ATG12-ATG5-ATG16 conjugation system
Schrenkiella parvula, MapMan bin assignment (PLAZA 5.0)

Identifier: 19.3.3.3
Parent bin: Protein homeostasis > autophagy > phagophore expansion
Child terms with annotated genes: Protein homeostasis > autophagy > phagophore expansion > ATG12-ATG5-ATG16 conjugation system > ubiquitin-fold protein (ATG12) (1); Protein homeostasis > autophagy > phagophore expansion > ATG12-ATG5-ATG16 conjugation system > regulatory factor (ATG5) (1); Protein homeostasis > autophagy > phagophore expansion > ATG12-ATG5-ATG16 conjugation system > regulatory factor (ATG16) (1); Protein homeostasis > autophagy > phagophore expansion > ATG12-ATG5-ATG16 conjugation system > ATG12-conjugation E2 protein (ATG10) (1)

Protein homeostasis > autophagy > phagophore expansion > ATG12-ATG5-ATG16 conjugation system > ubiquitin-fold protein (ATG12) (1):
Sp3g12220

Protein homeostasis > autophagy > phagophore expansion > ATG12-ATG5-ATG16 conjugation system > regulatory factor (ATG5) (1):
- Sp6g26940

Protein homeostasis > autophagy > phagophore expansion > ATG12-ATG5-ATG16 conjugation system > regulatory factor (ATG16) (1):
Sp6g12330

Protein homeostasis > autophagy > phagophore expansion > ATG12-ATG5-ATG16 conjugation system > ATG12-conjugation E2 protein (ATG10) (1):
- Sp3g06430
